UBE3A: predicted functional interactions
Reactome functional interaction network. Organism: Homo sapiens.

UBE3A has a predicted functional interaction (classifier score) with ADRM1 (0.91), BMI1 (0.91), GSK3B (0.91), HERC2 (0.95), NPLOC4 (0.91), PML (0.91), PSAP (0.91), PSMA1 (0.91), PSMA2 (0.91), PSMA6 (0.91), PSMD4 (0.93), RAD23B (0.91), UBE2L3 (0.91), UBE2L5 (0.91), UBQLN1 (0.92), UBQLN2 (0.91), UBXN1 (0.91), UCHL5 (0.91), UFD1 (0.91), YOD1 (0.91), ZFAND2B (0.91).